Organism: Brassica rapa ssp. Pekinensis
Source: ChinesecabbageCyc enzyme list, placed on PMN pathways by enzyme name (computationally predicted pathway/genome database)

Reaction steps:
1. H+ + sulfate + ATP => adenosine 5'-phosphosulfate + diphosphate (EC 2.7.7.4)
   enzyme: sulfate adenylyltransferase, encoded by BRAA03G041050.3.5C, BRAA05G025010.3.5C, BRAA06G015850.3.5C, BRAA06G044980.3.5C, BRAA01G022180.3.5C, BRAA08G028620.3.5C
2. adenosine 5'-phosphosulfate + 2 glutathione => 2 H+ + sulfite + AMP + glutathione disulfide (EC 1.8.4.9)
   enzyme: adenylyl-sulfate reductase (glutathione), encoded by BRAA03G050680.3.5C, BRAA09G026630.3.5C, BRAA01G012670.3.5C, BRAA02G028610.3.5C, BRAA02G028620.3.5C
3. sulfite + 6 reduced ferredoxin [iron-sulfur] cluster + 8 H+ => hydrogen sulfide + 6 oxidized ferredoxin [iron-sulfur] cluster + 3 H2O (EC 1.8.7.1)
   enzyme: octaheme sulfite reductase, encoded by BRAA03G034920.3.5C, BRAA10G031720.3.5C, BRAA01G041350.3.5C

Genes (14): BRAA03G041050.3.5C, BRAA05G025010.3.5C, BRAA06G015850.3.5C, BRAA06G044980.3.5C, BRAA01G022180.3.5C, BRAA08G028620.3.5C, BRAA03G050680.3.5C, BRAA09G026630.3.5C, BRAA01G012670.3.5C, BRAA02G028610.3.5C, BRAA02G028620.3.5C, BRAA03G034920.3.5C, BRAA10G031720.3.5C, BRAA01G041350.3.5C

This is the pathway assimilatory sulfate reduction II

Identifier: SULFMETII-PWY
Synonyms: sulfur metabolism; sulfur assimilation
Pathway class: Assimilatory Sulfate Reduction
Linked pathways: adenosine 5'-phosphosulfate -> sulfate activation for sulfonation; hydrogen sulfide -> L-cysteine biosynthesis I
Evidence in the reference record: computational

Summary (from the reference record of this pathway):
Plants serve as nutritional sulfur sources for animals. In higher plants, sulfur metabolism starts with sulfate which is acquired from soil by plant roots. The uptake of sulfate into roots and subsequent transport to leaves are mediated by sulfate transporter(s). Sulfate must be reduced before it can be incorporated into organic compounds. The reduction of sulfate to sulfide involves several intermediates. First, sulfur is activated to APS (adenosine 5'-phosphosulfate). Next, the activated form, APS, enters either the reductive sulfate assimilation pathway involving APS reductase and sulfite reductase, or the sulfation pathway involving APS kinase. The sulfation pathway is a minor pathway for sulfate assimilation. Its product PAPS is used as a sulfuryl donor in sulfotransferase reactions where a sulfate group is added to an oxygen moiety to form a sulfate ester bond. One example is the biosynthesis of glucosinolates. In the reductive assimilation pathway, sulfide is incorporated into cysteine, and later into methionine (L-methionine biosynthesis II (plants)), which are the two major sulfur-containing organic compounds in plants. Interesting points of the pathway enzymes: OAS thiol-lyase (OAS-TL) and serine acetyltransferase (SAT) can form an enzyme complex and the formation of the complex is thought to play an important role in enzyme regulation. In the complex form, SAT activity is high, whereas OAS-TL activity is low. When the complex dissociates, SAT becomes inactive and OAS-TL is more active. The formation of the complex is regulated by the concentration of OAS (O-acetylserine) and sulfide, where OAS triggers the dissociation of the complex and sulfide counteracts the effect of OAS. When sulfur supply is available, the enzyme complex forms and more OAS accumulate by active SAT. OAS is subsequently converted to cysteine by free, unbound OAS-TL which is in excess supply in the cell. When the plant is under deficient sulfur supply, OAS accumulates as a result. OAS triggers the dissociation of the complex and SAT becomes inactive to ensure no additional OAS is generated. Regulation of the pathway: In addition to the above mentioned enzyme regulation mechanism, sulfate assimilation is developmentally regulated. The highest activities of sulfate assimilation enzymes are found in growing tissues including young leaves and root tips where there is a high demand for cysteine and metionine for protein biosynthesis. The pathway is also regulated by supply of the reductants, glutathione for APS reductase and ferredoxin for sulfite reductase. In photosynthetic leaves, photosynthesis is the ultimate source of electrons. In leaves, the activity of sulfite reductase was shown directly linked to circadian phasing. Gene expression of sulfate assimilation enzymes is also found induced by sulfur deficiency conditions, exposure of plants to heavy metals, and oxidative stress. See more in reviews[PMID 16307301].
